L-threonine degradation I in Candidatus Alloclostridium intestinigallinarum
Subsystem of Alloclostridium_intestinigallinarum_corn_gapFilled_adapted (ParkinsonLab/Chicken_microbiome), a genome-scale metabolic model of Candidatus Alloclostridium intestinigallinarum. It holds 3 reactions and 3 genes.

reaction | equation | compartment | EC | gene rule | PMID
rxn00165_c0: L-serine ammonia-lyase | L-Serine → Pyruvate + NH3 | cytosol | 4.3.1.17, 4.2.1.13 | k141_756_2479_1547 | -
rxn00670_c0: propanoyl-CoA:phosphate propanoyltransferase | Phosphate + Propionyl-CoA ⇌ CoA + Propionyl phosphate | cytosol | 2.3.1.222 | k141_1026_1841_843 | -
rxn00737_c0: L-threonine ammonia-lyase (2-oxobutanoate-forming) | L-Threonine → NH3 + 2-Oxobutyrate | cytosol | 4.3.1.19, 4.2.1.16 | k141_756_2455_1466 | -